L-methionine biosynthesis via de novo pathway in Winslowiella iniecta

Class: Amino-acid biosynthesis. Proteins placed by automatic annotation (unreviewed entries).

Sub-pathway: L-homoserine from L-aspartate
Step 1 of 3: aspartate kinase (EC 2.7.2.4). Genes: thrA (NG42_21330, A0A0L7SWA2), NG42_18625 (A0A0L7T479)
  L-aspartate + ATP = 4-phospho-L-aspartate + ADP [RHEA:23776]
Step 1 of 3: aspartate kinase (EC 2.7.2.4); homoserine dehydrogenase (EC 1.1.1.3). Genes: thrA (NG42_21270, A0A0L7SVW4), metL (NG42_17995, A0A0L7SY05)
  L-aspartate + ATP = 4-phospho-L-aspartate + ADP [RHEA:23776]
  L-homoserine + NAD(+) = L-aspartate 4-semialdehyde + NADH + H(+) [RHEA:15757]
  L-homoserine + NADP(+) = L-aspartate 4-semialdehyde + NADPH + H(+) [RHEA:15761]
Step 2 of 3: aspartate-semialdehyde dehydrogenase (EC 1.2.1.11). Genes: asd (NG42_06490, A0A0L7TEI2)
  L-aspartate 4-semialdehyde + phosphate + NADP(+) = 4-phospho-L-aspartate + NADPH + H(+) [RHEA:24284]

Sub-pathway: L-methionine from L-homocysteine (MetE route)
Step 1 of 1: 5-methyltetrahydropteroyltriglutamate--homocysteine S-methyltransferase (EC 2.1.1.14). Genes: metE (NG42_15735, A0A0L7T0A5)
  5-methyltetrahydropteroyltri-L-glutamate + L-homocysteine = tetrahydropteroyltri-L-glutamate + L-methionine [RHEA:21196]

Sub-pathway: L-methionine from L-homocysteine (MetH route)
Step 1 of 1: methionine synthase (EC 2.1.1.13). Genes: metH (NG42_18610, A0A0L7SXL7)
  (6S)-5-methyl-5,6,7,8-tetrahydrofolate + L-homocysteine = (6S)-5,6,7,8-tetrahydrofolate + L-methionine [RHEA:11172]

Sub-pathway: O-succinyl-L-homoserine from L-homoserine
Step 1 of 1: homoserine O-succinyltransferase (EC 2.3.1.46). Genes: metAS (NG42_18580, A0A0L7SXC0)
  L-homoserine + succinyl-CoA = O-succinyl-L-homoserine + CoA [RHEA:22008]
